# Ascorbate and aldarate metabolism - Streptococcus pasteurianus
KEGG pathway stb00053
Organism: Streptococcus pasteurianus (Prokaryotes > Bacteria > Bacilli > Streptococcus)
The steps and any description are KEGG's general ones. This genome's genes are matched to them by orthology.
Class: Metabolism > Carbohydrate metabolism

## Ascorbate degradation, ascorbate => D-xylulose-5P (module M00550, complete in this genome)
Step 1: Ascorbate => L-Ascorbate 6-phosphate. Protein N(pi)-phospho-L-histidine + Ascorbate <=> Protein histidine + L-Ascorbate 6-phosphate (R07671, EC 2.7.1.194). Catalysed by ascorbate PTS system EIIA or EIIAB component: ulaC.1 (SGPB_1913), ulaC.2 (SGPB_1918); ascorbate PTS system EIIB component: ulaB.1 (SGPB_1912), ulaB.2 (SGPB_1919); ascorbate PTS system EIIC component: ulaA.1 (SGPB_1911), ulaA.2 (SGPB_1920).
Step 2: L-Ascorbate 6-phosphate => 3-Dehydro-L-gulonate 6-phosphate. L-Ascorbate 6-phosphate + H2O <=> 3-Dehydro-L-gulonate 6-phosphate (R07677, EC 3.1.1.-). Catalysed by L-ascorbate 6-phosphate lactonase: ulaG (SGPB_1906).
Step 3: 3-Dehydro-L-gulonate 6-phosphate => L-Xylulose 5-phosphate. 3-Dehydro-L-gulonate 6-phosphate + H+ <=> L-Xylulose 5-phosphate + CO2 (R07125, EC 4.1.1.85). Catalysed by 3-dehydro-L-gulonate-6-phosphate decarboxylase: sgbH (SGPB_1917).
Step 4: L-Xylulose 5-phosphate => L-Ribulose 5-phosphate. L-Ribulose 5-phosphate <=> L-Xylulose 5-phosphate (R03244, EC 5.1.3.22). Catalysed by L-ribulose-5-phosphate 3-epimerase: SGPB_1916.
Step 5: L-Ribulose 5-phosphate <=> D-Xylulose 5-phosphate (R05850, EC 5.1.3.4). Catalysed by L-ribulose-5-phosphate 4-epimerase: araD (SGPB_1915).

## Further reactions
  UDP-glucose => UDP-glucuronate. UDP-glucose + H2O + 2 NAD+ <=> UDP-glucuronate + 2 NADH + 2 H+ (R00286, EC 1.1.1.22). Catalysed by UDPglucose 6-dehydrogenase: cpsO (SGPB_0823).
  beta-D-Glucuronoside => D-Glucuronate. H2O + beta-D-Glucuronoside <=> D-Glucuronate + Alcohol (R01478, EC 3.2.1.31). Catalysed by beta-glucuronidase: uidA (SGPB_0962).

## Modules complete in this genome
  Ascorbate degradation, ascorbate => D-xylulose-5P (M00550)
